One subsystem of EMBL GEMs Methylotenera mobilis JLW8, a genome-scale metabolic model of Methylotenera mobilis JLW8: 3 reactions and 3 genes.
The model file names no subsystems; reactions are grouped by the subsystem or pathway that their identifiers have in BiGG, VMH, KEGG or MetaCyc, so a group may be only a fragment of its pathway.

- Adenosine 5'-phosphosulfate + Reduced thioredoxin => AMP + 2 H+ + Sulfite + Oxidized thioredoxin in the cytosol. Adenosine 5'-phosphosulfate reductase; (EC 1.8.4.10), encoded by WP_015831948.1.
- Reduced FMN + O2 + Taurine => Aminoacetaldehyde + FMN + H+ + H2O + Sulfite in the cytosol. FMNH2 dependent monooxygenase, encoded by WP_012777478.1.
- Aminoacetaldehyde + H2O + NAD+ => Glycine + 2 H+ + NADH in the cytosol. Aminoacetaldehyde oxidation, encoded by WP_015831738.1.

Subsystem: Sulfur metabolism